A KEGG organism pathway
Organism: Kozakia baliensis (Prokaryotes > Bacteria > Alphaproteobacteria > Kozakia)
The steps and any description are KEGG's general ones. This genome's genes are matched to them by orthology.
Only part of this genome's gene assignments is listed here.

[Reactions]
(3S)-3-Hydroxyadipyl-CoA => 3-Oxoadipyl-CoA. (3S)-3-Hydroxyadipyl-CoA + NAD+ <=> 3-Oxoadipyl-CoA + NADH + H+ (R06941, EC 1.1.1.157). Catalysed by 3-hydroxybutyryl-CoA dehydrogenase: A0U89_08690.
Phenylpyruvate <=> L-Phenylalanine. L-Phenylalanine + 2-Oxoglutarate <=> Phenylpyruvate + L-Glutamate (R00694, EC 2.6.1.1, 2.6.1.9). Catalysed by aspartate aminotransferase: A0U89_08475, A0U89_08480; histidinol-phosphate aminotransferase: A0U89_01815, A0U89_03115.
D-Phenylalanine => Phenylpyruvate. D-Phenylalanine + H2O + Quinone <=> Phenylpyruvate + Ammonia + Hydroquinone (R01374, EC 1.4.5.1). Catalysed by D-amino-acid dehydrogenase: A0U89_11215, A0U89_15650.
L-Phenylalanine => Phenethylamine. L-Phenylalanine <=> Phenethylamine + CO2 (R00699, EC 4.1.1.28). Catalysed by aromatic-L-amino-acid/L-tryptophan decarboxylase: A0U89_07720.

Name of this pathway: Phenylalanine metabolism - Kozakia baliensis
KEGG pathway kba00360
Class: Metabolism > Amino acid metabolism
